Pathway: Bacterial chemotaxis - Gallaecimonas kandeliae
KEGG pathway gkn02030
Organism: Gallaecimonas kandeliae (Prokaryotes > Bacteria > Enterobacteria > Gallaecimonas)
Genes are placed on KEGG's reference pathway by orthology. The organism may not use every step.
Class: Cellular Processes > Cell motility

Chemotaxis is the process by which cells sense chemical gradients in their environment and then move towards more favorable conditions. In chemotaxis, events at the receptors control autophosphorylation of the CheA histidine kinase, and the phosphohistidine is the substrate for the response regulator CheY, which catalyzes the transfer of the phosphoryl group to a conserved aspartate. The resulting CheY-P can interact with the switch mechanism in the motor. This interaction causes a change in behavior, such as in direction or speed of rotation of flagella.

[Interactions and regulation (reference wiring, genes placed by orthology)]
- PVT67_05825 [cheA]/PVT67_07395 [cheA] activates cheY/PVT67_02800 [cheY]/PVT67_07390 [cheY], PVT67_05830 [cheB]/PVT67_07425 [cheB] and PVT67_05540 [cheV] by phosphorylation.
- PVT67_05830 [cheB]/PVT67_07425 [cheB] activates and inhibits PVT67_02470 [mcp] group (PVT67_02470 [mcp], PVT67_03850 [mcp], PVT67_06165 [mcp], PVT67_06330 [mcp], PVT67_07225 [mcp], PVT67_07410 [mcp], PVT67_08010 [mcp], PVT67_08330 [mcp], PVT67_13790 [mcp], PVT67_16975 [mcp], PVT67_18095 [mcp]) and PVT67_03280 [aer] group (PVT67_03280 [aer], PVT67_03660 [aer], PVT67_08960 [aer], PVT67_10220 [aer]) by demethylation.
- PVT67_03280 [aer] group activates the complex of PVT67_05850 [cheW] group (PVT67_05850 [cheW], PVT67_05855 [cheW], PVT67_07400 [cheW], PVT67_07405 [cheW]) + PVT67_05825 [cheA]/PVT67_07395 [cheA].
- PVT67_02470 [mcp] group activates the complex of PVT67_05850 [cheW] group + PVT67_05825 [cheA]/PVT67_07395 [cheA].
- cheY/PVT67_02800 [cheY]/PVT67_07390 [cheY] acts indirectly on the complex of fliN/PVT67_04485 [fliN] + fliM + fliG/PVT67_04535 [fliG].
- The complex of fliN/PVT67_04485 [fliN] + fliM + fliG/PVT67_04535 [fliG] acts indirectly on the complex of motA/pomA/PVT67_05835 [motA] + PVT67_04670 [motB]/PVT67_05840 [motB]/PVT67_14705 [motB].
- PVT67_07420 [cheD] activates PVT67_02470 [mcp] group and PVT67_03280 [aer] group.
- PVT67_05545 [cheR]/PVT67_07415 [cheR] activates and inhibits PVT67_02470 [mcp] group and PVT67_03280 [aer] group by methylation.
- PVT67_05820 [cheZ] inhibits cheY/PVT67_02800 [cheY]/PVT67_07390 [cheY] by dephosphorylation.
- fliN/PVT67_04485 [fliN] inhibits cheY/PVT67_02800 [cheY]/PVT67_07390 [cheY] by dephosphorylation.

[Genes]
- PVT67_02470: methyl-accepting chemotaxis protein [K03406]
- PVT67_03850: methyl-accepting chemotaxis protein [K03406]
- PVT67_06165: methyl-accepting chemotaxis protein [K03406]
- PVT67_06330: methyl-accepting chemotaxis protein [K03406]
- PVT67_07225: methyl-accepting chemotaxis protein [K03406]
- PVT67_07410: methyl-accepting chemotaxis protein [K03406]
- PVT67_08010: methyl-accepting chemotaxis protein [K03406]
- PVT67_08330: methyl-accepting chemotaxis protein [K03406]
- PVT67_13790: methyl-accepting chemotaxis protein [K03406]
- PVT67_16975: methyl-accepting chemotaxis protein [K03406]
- PVT67_18095: methyl-accepting chemotaxis protein [K03406]
- PVT67_03280: PAS domain-containing methyl-accepting chemotaxis protein [K03776]
- PVT67_03660: methyl-accepting chemotaxis protein [K03776]
- PVT67_08960: PAS domain-containing methyl-accepting chemotaxis protein [K03776]
- PVT67_10220: PAS domain-containing methyl-accepting chemotaxis protein [K03776]
- PVT67_05825: chemotaxis protein CheA [K03407; EC 2.7.13.3]
- PVT67_07395: chemotaxis protein CheA [K03407; EC 2.7.13.3]
- PVT67_05850: chemotaxis protein CheW [K03408]
- PVT67_05855: chemotaxis protein CheW [K03408]
- PVT67_07400: chemotaxis protein CheW [K03408]
- PVT67_07405: chemotaxis protein CheW [K03408]
- PVT67_02800: response regulator [K03413]
- cheY (PVT67_05815): chemotaxis response regulator CheY [K03413]
- PVT67_07390: response regulator [K03413]
- PVT67_05820: protein phosphatase CheZ [K03414]
- PVT67_05830: chemotaxis response regulator protein-glutamate methylesterase [K03412; EC 3.1.1.61, 3.5.1.44]
- PVT67_07425: chemotaxis response regulator protein-glutamate methylesterase [K03412; EC 3.1.1.61, 3.5.1.44]
- PVT67_05540: chemotaxis protein CheV [K03415]
- PVT67_07420: hypothetical protein [K03411; EC 3.5.1.44]
- PVT67_05545: protein-glutamate O-methyltransferase CheR [K00575; EC 2.1.1.80]
- PVT67_07415: protein-glutamate O-methyltransferase CheR [K00575; EC 2.1.1.80]
- PVT67_04535: FliG C-terminal domain-containing protein [K02410]
- fliG (PVT67_05730): flagellar motor switch protein FliG [K02410]
- fliM (PVT67_05760): flagellar motor switch protein FliM [K02416]
- PVT67_04485: FliM/FliN family flagellar motor switch protein [K02417]
- fliN (PVT67_05765): flagellar motor switch protein FliN [K02417]
- motA (PVT67_04665): flagellar motor stator protein MotA [K02556]
- PVT67_05835: flagellar motor protein [K02556]
- pomA (PVT67_14710): flagellar motor protein PomA [K02556]
- PVT67_04670: flagellar motor protein MotB [K02557]
- PVT67_05840: flagellar motor protein MotB [K02557]
- PVT67_14705: flagellar motor protein MotB [K02557]
